Glycosylphosphatidylinositol-anchor biosynthesis in Schistosoma japonicum

Class: Glycolipid biosynthesis. Proteins placed by automatic annotation (unreviewed entries).

Member: tRNA (cytidine(32)/guanosine(34)-2'-O)-methyltransferase (EC 2.1.1.205). Genes: EWB00_007324 (A0A4Z2CUS9)
  cytidine(32)/guanosine(34) in tRNA + 2 S-adenosyl-L-methionine = 2'-O-methylcytidine(32)/2'-O-methylguanosine(34) in tRNA + 2 S-adenosyl-L-homocysteine + 2 H(+) [RHEA:42396]
Other members. Genes: C1L7W9, Cdc91l1 (C1LDW4), C1LFZ2, C1LFZ3, Pigk (C7TYH0), Q5BW31, Q5BXX4, Q5BXY2, Q5BYB5, Q5D8W3, Q5DCZ7, Q5DFD0, Q5DGI1, Q86FF0, EWB00_009438 (A0A4Z2CLZ5), EWB00_008190 (A0A4Z2CR69), EWB00_006099 (A0A4Z2D080), EWB00_004213 (A0A4Z2D664), EWB00_002845 (A0A4Z2DAJ3), EWB00_002362 (A0A4Z2DCH7), EWB00_000889 (A0A4Z2DHK3), EWB00_010813 (A0A4Z2DN04), EWB00_010685 (A0A4Z2DNB6), EWB00_009600 (A0A4Z2DR22), EWB00_008744 (A0A4Z2DSN2), EWB00_008938 (A0A4Z2DSR2)
